Pathway: Amino sugar and nucleotide sugar metabolism - Methylosinus trichosporium
KEGG pathway mtw00520
Organism: Methylosinus trichosporium (Prokaryotes > Bacteria > Alphaproteobacteria > Methylosinus)
Projected from a reference pathway through KEGG orthologs, so not all of it need apply to this organism.
Class: Metabolism > Glycan biosynthesis and metabolism

UDP-MurNAc biosynthesis, Fru-6P => UDP-MurNAc (module M00995, complete in this genome)
Step 1: D-Fructose 6-phosphate => D-Glucosamine 6-phosphate. L-Glutamine + D-Fructose 6-phosphate <=> L-Glutamate + D-Glucosamine 6-phosphate (R00768, EC 2.6.1.16). Catalysed by glutamine---fructose-6-phosphate transaminase (isomerizing): CQW49_17215, glmS (CQW49_06600).
Step 2: D-Glucosamine 6-phosphate <=> alpha-D-Glucosamine 1-phosphate. alpha-D-Glucosamine 1-phosphate <=> D-Glucosamine 6-phosphate (R02060, EC 5.4.2.10). Catalysed by phosphoglucosamine mutase: CQW49_20395.
Step 3: alpha-D-Glucosamine 1-phosphate => N-Acetyl-alpha-D-glucosamine 1-phosphate. Acetyl-CoA + alpha-D-Glucosamine 1-phosphate <=> CoA + N-Acetyl-alpha-D-glucosamine 1-phosphate (R05332, EC 2.3.1.157). Catalysed by bifunctional UDP-N-acetylglucosamine pyrophosphorylase / glucosamine-1-phosphate N-acetyltransferase: glmU (CQW49_09125).
Step 4: N-Acetyl-alpha-D-glucosamine 1-phosphate => UDP-N-acetyl-alpha-D-glucosamine. UTP + N-Acetyl-alpha-D-glucosamine 1-phosphate <=> Diphosphate + UDP-N-acetyl-alpha-D-glucosamine (R00416, EC 2.7.7.23). Catalysed by bifunctional UDP-N-acetylglucosamine pyrophosphorylase / glucosamine-1-phosphate N-acetyltransferase: glmU.
Step 5: UDP-N-acetyl-alpha-D-glucosamine => UDP-N-acetyl-3-(1-carboxyvinyl)-D-glucosamine. Phosphoenolpyruvate + UDP-N-acetyl-alpha-D-glucosamine <=> UDP-N-acetyl-3-(1-carboxyvinyl)-D-glucosamine + Orthophosphate (R00660, EC 2.5.1.7). Catalysed by UDP-N-acetylglucosamine 1-carboxyvinyltransferase: CQW49_09360.
Step 6: UDP-N-acetyl-3-(1-carboxyvinyl)-D-glucosamine => UDP-N-acetylmuramate. UDP-N-acetylmuramate + NAD+ <=> UDP-N-acetyl-3-(1-carboxyvinyl)-D-glucosamine + NADH + H+ (R03191, EC 1.3.1.98). Catalysed by UDP-N-acetylmuramate dehydrogenase: CQW49_11240. Alternatively: UDP-N-acetylmuramate + NADP+ <=> UDP-N-acetyl-3-(1-carboxyvinyl)-D-glucosamine + NADPH + H+ (R03192, EC 1.3.1.98). Catalysed by UDP-N-acetylmuramate dehydrogenase: CQW49_11240.

GDP-D-Rha4N biosynthesis, Fru-6P => GDP-D-Rha4N (module M01006, complete in this genome)
Step 1: D-Fructose 6-phosphate <=> D-Mannose 6-phosphate. D-Mannose 6-phosphate <=> D-Fructose 6-phosphate (R00772, EC 5.3.1.8). Catalysed by mannose-1-phosphate guanylyltransferase / mannose-6-phosphate isomerase: CQW49_21100.
Step 2: D-Mannose 6-phosphate <=> D-Mannose 1-phosphate (R01818, EC 5.4.2.8). Catalysed by phosphomannomutase / phosphoglucomutase: CQW49_16590.
Step 3: D-Mannose 1-phosphate <=> GDP-mannose. GTP + D-Mannose 1-phosphate <=> Diphosphate + GDP-mannose (R00885, EC 2.7.7.13). Catalysed by mannose-1-phosphate guanylyltransferase / mannose-6-phosphate isomerase: CQW49_21100.
Step 4: GDP-mannose => GDP-4-dehydro-6-deoxy-D-mannose. GDP-mannose <=> GDP-4-dehydro-6-deoxy-D-mannose + H2O (R00888, EC 4.2.1.47). Catalysed by GDPmannose 4,6-dehydratase: gmd (CQW49_16725).
Step 5: GDP-4-dehydro-6-deoxy-D-mannose => GDP-4-amino-4,6-dideoxy-alpha-D-mannose. GDP-4-amino-4,6-dideoxy-alpha-D-mannose + 2-Oxoglutarate <=> GDP-4-dehydro-6-deoxy-D-mannose + L-Glutamate (R10460, EC 2.6.1.102). Catalysed by perosamine synthetase: CQW49_08760.

UDP-GlcA/GalA biosynthesis, UDP-Glc => UDP-GlcA => UDP-GalA (module M00999, complete in this genome)
Step 1: UDP-glucose => UDP-glucuronate. UDP-glucose + H2O + 2 NAD+ <=> UDP-glucuronate + 2 NADH + 2 H+ (R00286, EC 1.1.1.22). Catalysed by UDPglucose 6-dehydrogenase: CQW49_11720.
Step 2: UDP-glucuronate <=> UDP-D-galacturonate (R01385, EC 5.1.3.6). Catalysed by UDP-glucuronate 4-epimerase: CQW49_09690.

UDP-MurNAc biosynthesis, anhMurNAc => UDP-MurNAc (module M00996, partly present)
Step 1: 1,6-Anhydro-N-acetyl-beta-muramate => N-Acetylmuramic acid 6-phosphate. ATP + 1,6-Anhydro-N-acetyl-beta-muramate + H2O <=> ADP + N-Acetylmuramic acid 6-phosphate (R12755, EC 2.7.1.170). Catalysed by anhydro-N-acetylmuramic acid kinase: CQW49_01435.
Step 2: N-Acetylmuramic acid 6-phosphate => N-Acetylmuramate. Reaction R11785. No gene is listed for this step.
Step 3: N-Acetylmuramate => N-Acetylmuramic acid alpha-1-phosphate. N-Acetylmuramate + ATP <=> N-Acetylmuramic acid alpha-1-phosphate + ADP (R11024, EC 2.7.1.221). Catalysed by N-acetylmuramate 1-kinase: CQW49_14310.
Step 4: N-Acetylmuramic acid alpha-1-phosphate => UDP-N-acetylmuramate. N-Acetylmuramic acid alpha-1-phosphate + UTP <=> UDP-N-acetylmuramate + Diphosphate (R11025, EC 2.7.7.99). Catalysed by N-acetyl-alpha-D-muramate 1-phosphate uridylyltransferase: CQW49_14315.

UDP-Glc biosynthesis, Glc => UDP-Glc (module M00549, partly present)
Step 1: alpha-D-Glucose => alpha-D-Glucose 6-phosphate. Reaction R01786 or R02189. No gene is listed for this step.
Step 2: alpha-D-Glucose 6-phosphate <=> D-Glucose 1-phosphate. D-Glucose 1-phosphate <=> alpha-D-Glucose 6-phosphate (R00959, EC 5.4.2.2). Catalysed by phosphomannomutase / phosphoglucomutase: CQW49_16590.
Step 3: D-Glucose 1-phosphate <=> UDP-glucose. UTP + D-Glucose 1-phosphate <=> Diphosphate + UDP-glucose (R00289, EC 2.7.7.9). Catalysed by UTP--glucose-1-phosphate uridylyltransferase: CQW49_16600.

Further reactions
- UDP-glucuronate => UDP-D-xylose. UDP-glucuronate <=> UDP-D-xylose + CO2 (R01384, EC 4.1.1.35). Catalysed by UDP-glucuronate decarboxylase: CQW49_06900.
- UDP-glucose <=> UDP-alpha-D-galactose (R00291, EC 5.1.3.2). Catalysed by UDP-glucose 4-epimerase: galE (CQW49_16595).
- UDP-N-acetyl-alpha-D-glucosamine <=> UDP-N-acetyl-D-mannosamine (R00420, EC 5.1.3.14). Catalysed by UDP-N-acetylglucosamine 2-epimerase (non-hydrolysing): CQW49_00780.
- Chitin => N-Acetyl-D-glucosamine. Chitin + H2O <=> N-Acetyl-D-glucosamine + Chitin (R01206, EC 3.2.1.14). Catalysed by chitinase: CQW49_09000.
- N-Acetyl-D-glucosamine 6-phosphate => D-Glucosamine 6-phosphate. N-Acetyl-D-glucosamine 6-phosphate + H2O <=> D-Glucosamine 6-phosphate + Acetate (R02059, EC 3.5.1.25). Catalysed by N-acetylglucosamine-6-phosphate deacetylase: nagA (CQW49_17210).
- N-Acetyl-D-glucosamine => N-Acetyl-alpha-D-glucosamine 1-phosphate. N-Acetyl-D-glucosamine + ATP <=> N-Acetyl-alpha-D-glucosamine 1-phosphate + ADP (R08968, EC 2.7.1.162, 2.7.1.-). Catalysed by N-acetylmuramate 1-kinase: CQW49_14310.
- Chitin => Chitobiose. Chitin + H2O <=> Chitobiose + Chitin (R02334, EC 3.2.1.14). Catalysed by chitinase: CQW49_09000.
- Chitobiose => N-Acetyl-D-glucosamine. Chitobiose + H2O <=> 2 N-Acetyl-D-glucosamine (R00022, EC 3.2.1.52). Catalysed by beta-N-acetylhexosaminidase: CQW49_17205, CQW49_06200.
- N-Acetylmuramic acid 6-phosphate <=> N-Acetyl-D-glucosamine 6-phosphate. (R)-Lactate + N-Acetyl-D-glucosamine 6-phosphate <=> N-Acetylmuramic acid 6-phosphate + H2O (R08555, EC 4.2.1.126). Catalysed by N-acetylmuramic acid 6-phosphate etherase: CQW49_17220.
- alpha-D-Glucose 6-phosphate <=> beta-D-Fructose 6-phosphate (R02740, EC 5.3.1.9). Catalysed by glucose-6-phosphate isomerase: CQW49_09940.
- alpha-D-Glucose 6-phosphate <=> D-Fructose 6-phosphate (R13199, EC 5.3.1.9). Catalysed by glucose-6-phosphate isomerase: CQW49_09940.
- D-Mannose => D-Mannose 6-phosphate. Protein N(pi)-phospho-L-histidine + D-Mannose <=> Protein histidine + D-Mannose 6-phosphate (R02630, EC 2.7.1.191). Catalysed by mannose PTS system EIIA component: CQW49_12350.
- GDP-L-fucose <=> GDP-4-dehydro-6-deoxy-D-mannose. GDP-L-fucose + NADP+ <=> GDP-4-dehydro-6-deoxy-D-mannose + NADPH + H+ (R05692, EC 1.1.1.271). Catalysed by GDP-L-fucose synthase: CQW49_14215.
- D-Fructose => D-Fructose 6-phosphate. ATP + D-Fructose <=> ADP + D-Fructose 6-phosphate (R00760, EC 2.7.1.4). Catalysed by fructokinase: CQW49_15360.

Other genes on the map
- CQW49_00740: nucleotide sugar dehydrogenase [K13015; EC 1.1.1.136]
- CQW49_16720: epimerase [K15856; EC 1.1.1.281]

Modules complete in this genome
- UDP-GlcNAc biosynthesis, prokaryotes, Fru-6P => UDP-GlcNAc (M00909)
- UDP-MurNAc biosynthesis, Fru-6P => UDP-MurNAc (M00995)
- UDP-GlcA/GalA biosynthesis, UDP-Glc => UDP-GlcA => UDP-GalA (M00999)
- GDP-D-Rha4N biosynthesis, Fru-6P => GDP-D-Rha4N (M01006)
- GDP-Man biosynthesis, Fru-6P => GDP-Man (M01000)
